Pathway: Lysine biosynthesis - Steroidobacter denitrificans
KEGG pathway sdf00300
Organism: Steroidobacter denitrificans (Prokaryotes > Bacteria > other Gammaproteobacteria > Steroidobacter)
Genes are placed on KEGG's reference pathway by orthology. The organism may not use every step.
Class: Metabolism > Amino acid metabolism

## Lysine biosynthesis, succinyl-DAP pathway, aspartate => lysine (module M00016, complete in this genome)
1. L-Aspartate => 4-Phospho-L-aspartate. ATP + L-Aspartate <=> ADP + 4-Phospho-L-aspartate (R00480, EC 2.7.2.4). Catalysed by bifunctional aspartokinase / homoserine dehydrogenase 1: ACG33_08530; bifunctional diaminopimelate decarboxylase / aspartate kinase: ACG33_07605.
2. 4-Phospho-L-aspartate => L-Aspartate 4-semialdehyde. L-Aspartate 4-semialdehyde + Orthophosphate + NADP+ <=> 4-Phospho-L-aspartate + NADPH + H+ (R02291, EC 1.2.1.11). Catalysed by aspartate-semialdehyde dehydrogenase: ACG33_10380.
3. L-Aspartate 4-semialdehyde => (2S,4S)-4-Hydroxy-2,3,4,5-tetrahydrodipicolinate. L-Aspartate 4-semialdehyde + Pyruvate <=> (2S,4S)-4-Hydroxy-2,3,4,5-tetrahydrodipicolinate + H2O (R10147, EC 4.3.3.7). Catalysed by 4-hydroxy-tetrahydrodipicolinate synthase: ACG33_09070.
4. (2S,4S)-4-Hydroxy-2,3,4,5-tetrahydrodipicolinate => 2,3,4,5-Tetrahydrodipicolinate. 2,3,4,5-Tetrahydrodipicolinate + NAD+ + H2O <=> (2S,4S)-4-Hydroxy-2,3,4,5-tetrahydrodipicolinate + NADH + H+ (R04198, EC 1.17.1.8). Catalysed by 4-hydroxy-tetrahydrodipicolinate reductase: ACG33_06815. Alternatively: 2,3,4,5-Tetrahydrodipicolinate + NADP+ + H2O <=> (2S,4S)-4-Hydroxy-2,3,4,5-tetrahydrodipicolinate + NADPH + H+ (R04199, EC 1.17.1.8). Catalysed by 4-hydroxy-tetrahydrodipicolinate reductase: ACG33_06815.
5. 2,3,4,5-Tetrahydrodipicolinate => N-Succinyl-2-L-amino-6-oxoheptanedioate. Succinyl-CoA + 2,3,4,5-Tetrahydrodipicolinate + H2O <=> CoA + N-Succinyl-2-L-amino-6-oxoheptanedioate (R04365, EC 2.3.1.117). Catalysed by 2,3,4,5-tetrahydropyridine-2,6-dicarboxylate N-succinyltransferase: dapD (ACG33_09700).
6. N-Succinyl-2-L-amino-6-oxoheptanedioate <=> N-Succinyl-LL-2,6-diaminoheptanedioate. N-Succinyl-LL-2,6-diaminoheptanedioate + 2-Oxoglutarate <=> N-Succinyl-2-L-amino-6-oxoheptanedioate + L-Glutamate (R04475, EC 2.6.1.17). Catalysed by acetylornithine/N-succinyldiaminopimelate aminotransferase: ACG33_14150; N-succinyldiaminopimelate aminotransferase: ACG33_09695.
7. N-Succinyl-LL-2,6-diaminoheptanedioate => LL-2,6-Diaminoheptanedioate. N-Succinyl-LL-2,6-diaminoheptanedioate + H2O <=> Succinate + LL-2,6-Diaminoheptanedioate (R02734, EC 3.5.1.18). Catalysed by succinyl-diaminopimelate desuccinylase: ACG33_09725.
8. LL-2,6-Diaminoheptanedioate <=> meso-2,6-Diaminoheptanedioate (R02735, EC 5.1.1.7). Catalysed by diaminopimelate epimerase: ACG33_14795.
9. meso-2,6-Diaminoheptanedioate => L-Lysine. meso-2,6-Diaminoheptanedioate <=> L-Lysine + CO2 (R00451, EC 4.1.1.20). Catalysed by bifunctional diaminopimelate decarboxylase / aspartate kinase: ACG33_07605.

## Further reactions
* meso-2,6-Diaminoheptanedioate => UDP-N-acetylmuramoyl-L-alanyl-gamma-D-glutamyl-meso-2,6-diaminopimelate. ATP + UDP-N-acetylmuramoyl-L-alanyl-D-glutamate + meso-2,6-Diaminoheptanedioate <=> ADP + Orthophosphate + UDP-N-acetylmuramoyl-L-alanyl-gamma-D-glutamyl-meso-2,6-diaminopimelate (R02788, EC 6.3.2.13). Catalysed by UDP-N-acetylmuramoyl-L-alanyl-D-glutamate--2,6-diaminopimelate ligase: ACG33_01670.
* UDP-N-acetylmuramoyl-L-alanyl-gamma-D-glutamyl-meso-2,6-diaminopimelate => UDP-N-acetylmuramoyl-L-alanyl-D-glutamyl-6-carboxy-L-lysyl-D-alanyl-D-alanine. ATP + UDP-N-acetylmuramoyl-L-alanyl-gamma-D-glutamyl-meso-2,6-diaminopimelate + D-Alanyl-D-alanine <=> ADP + Orthophosphate + UDP-N-acetylmuramoyl-L-alanyl-D-glutamyl-6-carboxy-L-lysyl-D-alanyl-D-alanine (R04617, EC 6.3.2.10). Catalysed by UDP-N-acetylmuramoyl-tripeptide--D-alanyl-D-alanine ligase: ACG33_01675.
* L-Homoserine <=> L-Aspartate 4-semialdehyde. L-Homoserine + NAD+ <=> L-Aspartate 4-semialdehyde + NADH + H+ (R01773, EC 1.1.1.3). Catalysed by bifunctional aspartokinase / homoserine dehydrogenase 1: ACG33_08530.
* L-Homoserine <=> L-Aspartate 4-semialdehyde. L-Homoserine + NADP+ <=> L-Aspartate 4-semialdehyde + NADPH + H+ (R01775, EC 1.1.1.3). Catalysed by bifunctional aspartokinase / homoserine dehydrogenase 1: ACG33_08530.

## Modules complete in this genome
* Lysine biosynthesis, succinyl-DAP pathway, aspartate => lysine (M00016)
